Organism: Trichoderma guizhouense. Proteins placed by automatic annotation (unreviewed entries).

Member: very-long-chain (3R)-3-hydroxyacyl-CoA dehydratase (EC 4.2.1.134). Genes: A0O28_0049800 (A0A1T3CDY9)
  a very-long-chain (3R)-3-hydroxyacyl-CoA = a very-long-chain (2E)-enoyl-CoA + H2O [RHEA:45812]
Member: very-long-chain 3-oxoacyl-CoA reductase (EC 1.1.1.330). Genes: A0O28_0076120 (A0A1T3CWE8)
  a very-long-chain (3R)-3-hydroxyacyl-CoA + NADP(+) = a very-long-chain 3-oxoacyl-CoA + NADPH + H(+) [RHEA:48680]

Pathway: fatty acid biosynthesis (lipid metabolism) in Trichoderma guizhouense.
